# Proteasome - Halostagnicola larsenii
KEGG pathway hlr03050
Organism: Halostagnicola larsenii (Prokaryotes > Archaea > Methanobacteriota > Halostagnicola)
Projected from a reference pathway through KEGG orthologs, so not all of it need apply to this organism.
Class: Genetic Information Processing > Folding, sorting and degradation

The proteasome is a protein-destroying apparatus involved in many essential cellular functions, such as regulation of cell cycle, cell differentiation, signal transduction pathways, antigen processing for appropriate immune responses, stress signaling, inflammatory responses, and apoptosis. It is capable of degrading a variety of cellular proteins in a rapid and timely fashion and most substrate proteins are modified by ubiquitin before their degradation by the proteasome. The proteasome is a large protein complex consisting of a proteolytic core called the 20S particle and ancillary factors that regulate its activity in various ways. The most common form is the 26S proteasome containing one 20S core particle and two 19S regulatory particles that enable the proteasome to degrade ubiquitinated proteins by an ATP-dependent mechanism. Another form is the immunoproteasome containing two 11S regulatory particles, PA28 alpha and PA28 beta, which are induced by interferon gamma under the conditions of intensified immune response. Other regulatory particles include PA28 gamma and PA200. Although PA28 gamma also belongs to a family of activators of the 20S proteasome, it is localized within the nucleus and forms a homoheptamer. PA28 gamma has been implicated in the regulation of cell cycle progression and apoptosis. PA200 has been identified as a large nuclear protein that stimulates proteasomal hydrolysis of peptides.

Genes
* HALLA_10465: peptidase [K03420]
* HALLA_17255: peptidase [K03420]
* HALLA_10945: proteasome subunit alpha [K03432; EC 3.4.25.1]
* HALLA_15300: proteasome subunit alpha [K03432; EC 3.4.25.1]
* HALLA_10585: proteasome subunit beta [K03433; EC 3.4.25.1]
* HALLA_15305: 20S proteasome subunit alpha [K03433; EC 3.4.25.1]
